# Vesicle trafficking > endocytic trafficking > clathrin-independent machinery

Organism: Lotus japonicus
Source: MapMan bin assignment (PLAZA 5.0)

Vesicle trafficking > endocytic trafficking > clathrin-independent machinery > adapter protein (Flotillin) (1):
Lj1g0005637

Identifier: 22.4.5
Parent bin: Vesicle trafficking > endocytic trafficking
Child terms with annotated genes: Vesicle trafficking > endocytic trafficking > clathrin-independent machinery > adapter protein (Flotillin) (1)
